# Slc12a5
Organism: Rattus norvegicus (translated from human by orthology)
Identifier: Q63633
Protein name: Solute carrier family 12 member 5

Regulation collected from pathway and interaction resources:
1. Stk39 (STE20/SPS1-related proline-alanine-rich protein kinase) acts on Slc12a5 [PhosphoSite, REACH, Sparser, iPTMnet; PMID 24567703, 26142773, 29092909, 30842727, 32413057]
2. Wnk3 inhibits Slc12a5 [REACH, SIGNOR; PMID 24139641, 21613606]
3. Phosphorylation at Thr6 by Stk39 [PhosphoSite, REACH; PMID 32413057]
4. Phosphorylation at Thr1032 by Stk39 [PhosphoSite]